Reactions with no subsystem in Henningerozyma blattae (part 5 of 19)
Subsystem of ecModel_batch_improved (Yeast-Species-GEMs, ec_Tetrapisispora_blattae_GEM), a genome-scale metabolic model of Henningerozyma blattae. It holds 3507 reactions and 612 genes.

677. inositolphosphotransferase (PI (1-18:0, 2-18:1) MIPC-D (C26)), EC 2.-.-.-
   mannosylinositol phosphorylceramide D (C26) [Golgi] + 1-phosphatidyl-1D-myo-inositol (1-18:0, 2-18:1) [Golgi membrane] → inositol phosphomannosylinositol phosphoceramide D (C26) [Golgi] + diglyceride (1-18:0, 2-18:1) [Golgi membrane]
   Genes: I2H694_TETBL

678. inositolphosphotransferase (PI (1-18:1, 2-18:1) MIPC-D (C26)), EC 2.-.-.-
   mannosylinositol phosphorylceramide D (C26) [Golgi] + 1-phosphatidyl-1D-myo-inositol (1-18:1, 2-18:1) [Golgi membrane] → inositol phosphomannosylinositol phosphoceramide D (C26) [Golgi] + diglyceride (1-18:1, 2-18:1) [Golgi membrane]
   Genes: I2H694_TETBL

679. mannosylinositol phosphorylceramide D (C26) [Golgi] SLIME rxn
   mannosylinositol phosphorylceramide D (C26) [Golgi] → 1.13246 mannosylinositol phosphorylceramide backbone [Golgi] + 0.284483 C18:0 chain [cytoplasm] + 0.396698 C26:0 chain [cytoplasm]
   Note: NOTES: pseudo-reaction part of the SLIMEr formalism (PR #112); units in mg/gDWh

680. MIPC transport
   mannosylinositol phosphorylceramide D (C26) [Golgi] → mannosylinositol phosphorylceramide D (C26) [endoplasmic reticulum]

681. MIPC transport (reversible)
   mannosylinositol phosphorylceramide D (C26) [endoplasmic reticulum] → mannosylinositol phosphorylceramide D (C26) [Golgi]

682. GDP-alpha-D-mannose transport (reversible)
   GDP-alpha-D-mannose [Golgi] → GDP-alpha-D-mannose [cytoplasm]
   Genes: I2H400_TETBL

683. GDP-alpha-D-mannose transport
   GDP-alpha-D-mannose [cytoplasm] → GDP-alpha-D-mannose [Golgi]
   Genes: I2H400_TETBL

684. GMP transport via proton symport (reversible)
   GMP [cytoplasm] + H+ [cytoplasm] → H+ [extracellular] + GMP [extracellular]
   Note: NOTES: added after the Biolog update (PR #149); seed:rxn05471;GMP_P Source

685. GMP transport via proton symport
   H+ [extracellular] + GMP [extracellular] → GMP [cytoplasm] + H+ [cytoplasm]
   Note: NOTES: added after the Biolog update (PR #149); seed:rxn05471;GMP_P Source

686. thioredoxin, EC 1.11.1.15
   hydrogen peroxide + TRX1 → 2 H2O + TRX1 disulphide  (nucleus)
   Genes: I2GZM0_TETBL and I2GUU2_TETBL

687. spontaneous kynurenic acid to quinaldic acid
   kynurenic acid → quinaldic acid  (cytoplasm)

688. spontaneous 2-amino-3-carboxymuconate-6-semialdehyde to quinolinate
   2-amino-3-carboxymuconate-6-semialdehyde → H2O + quinolinate  (cytoplasm)

689. quinolinate transport
   quinolinate [cytoplasm] → quinolinate [mitochondrion]

690. quinolinate transport (reversible)
   quinolinate [mitochondrion] → quinolinate [cytoplasm]

691. 2-enoyl-CoA hydratase (3-hydroxydecanoyl-CoA), EC 1.1.1.n12, 4.2.1.119
   H2O + trans-dec-2-enoyl-CoA → (R)-3-hydroxydecanoyl-CoA  (peroxisome)
   Genes: I2H8L8_TETBL

692. 3-hydroxyacyl-CoA dehydrogenase (3-oxodecanoyl-CoA), EC 1.1.1.n12, 4.2.1.119
   (R)-3-hydroxydecanoyl-CoA + NAD → 3-oxodecanoyl-CoA + H+ + NADH  (peroxisome)
   Genes: I2H8L8_TETBL

693. 2-enoyl-CoA hydratase (3-hydroxydodecanoyl-CoA), EC 1.1.1.n12, 4.2.1.119
   H2O + trans-dodec-2-enoyl-CoA → (R)-3-hydroxylauroyl-CoA  (peroxisome)
   Genes: I2H8L8_TETBL

694. 3-hydroxyacyl-CoA dehydrogenase (3-oxododecanoyl-CoA), EC 1.1.1.n12, 4.2.1.119
   (R)-3-hydroxylauroyl-CoA + NAD → 3-oxolauroyl-CoA + H+ + NADH  (peroxisome)
   Genes: I2H8L8_TETBL

695. 2-enoyl-CoA hydratase (3-hydroxytetradecanoyl-CoA), EC 1.1.1.n12, 4.2.1.119
   H2O + trans-tetradec-2-enoyl-CoA → (S)-3-hydroxytetradecanoyl-CoA  (peroxisome)
   Genes: I2H8L8_TETBL

696. 3-hydroxyacyl-CoA dehydrogenase (3-oxotetradecanoyl-CoA), EC 1.1.1.n12, 4.2.1.119
   (S)-3-hydroxytetradecanoyl-CoA + NAD → 3-oxotetradecanoyl-CoA + H+ + NADH  (peroxisome)
   Genes: I2H8L8_TETBL

697. 2-enoyl-CoA hydratase (3-hydroxyhexadecanoyl-CoA), EC 1.1.1.n12, 4.2.1.119
   H2O + hexadec-2-enoyl-CoA → (S)-3-hydroxypalmitoyl-CoA  (peroxisome)
   Genes: I2H8L8_TETBL

698. 3-hydroxyacyl-CoA dehydrogenase (3-oxohexadecanoyl-CoA), EC 1.1.1.n12, 4.2.1.119
   (S)-3-hydroxypalmitoyl-CoA + NAD → 3-oxopalmitoyl-CoA + H+ + NADH  (peroxisome)
   Genes: I2H8L8_TETBL

699. 2-enoyl-CoA hydratase (3-hydroxyoctadecanoyl-CoA), EC 1.1.1.n12, 4.2.1.119
   H2O + trans-octadec-2-enoyl-CoA → 3-hydroxyoctadecanoyl-CoA  (peroxisome)
   Genes: I2H8L8_TETBL

700. 3-hydroxyacyl-CoA dehydrogenase (3-oxooctadecanoyl-CoA), EC 1.1.1.n12, 4.2.1.119
   3-hydroxyoctadecanoyl-CoA + NAD → 3-oxooctadecanoyl-CoA + H+ + NADH  (peroxisome)
   Genes: I2H8L8_TETBL

701. 2-enoyl-CoA hydratase (3-hydroxyhexacosanoyl-CoA), EC 1.1.1.n12, 4.2.1.119
   H2O + trans-hexacos-2-enoyl-CoA → (S)-3-hydroxyhexacosanoyl-CoA  (peroxisome)
   Genes: I2H8L8_TETBL

702. 3-hydroxyacyl-CoA dehydrogenase (3-oxohexacosanoyl-CoA), EC 1.1.1.n12, 4.2.1.119
   (S)-3-hydroxyhexacosanoyl-CoA + NAD → 3-oxohexacosanoyl-CoA + H+ + NADH  (peroxisome)
   Genes: I2H8L8_TETBL

703. 2-enoyl-CoA hydratase (3-hydroxybutanoyl-CoA), EC 1.1.1.n12, 4.2.1.119
   H2O + but-2-enoyl-CoA → (R)-3-hydroxybutanoyl-CoA  (peroxisome)
   Genes: I2H8L8_TETBL

704. 3-hydroxyacyl-CoA dehydrogenase (3-oxobutanoyl-CoA), EC 1.1.1.n12, 4.2.1.119
   NAD + (R)-3-hydroxybutanoyl-CoA → H+ + NADH + acetoacetyl-CoA  (peroxisome)
   Genes: I2H8L8_TETBL

705. 2-enoyl-CoA hydratase (3-hydroxyhexanoyl-CoA), EC 1.1.1.n12, 4.2.1.119
   H2O + trans-hex-2-enoyl-CoA → (R)-3-hydroxyhexanoyl-CoA  (peroxisome)
   Genes: I2H8L8_TETBL

706. 3-hydroxyacyl-CoA dehydrogenase (3-oxohexanoyl-CoA), EC 1.1.1.n12, 4.2.1.119
   NAD + (R)-3-hydroxyhexanoyl-CoA → H+ + NADH + 3-oxohexanoyl-CoA  (peroxisome)
   Genes: I2H8L8_TETBL

707. 2-enoyl-CoA hydratase (3-hydroxyoctanoyl-CoA), EC 1.1.1.n12, 4.2.1.119
   H2O + trans-oct-2-enoyl-CoA → (R)-3-hydroxyoctanoyl-CoA  (peroxisome)
   Genes: I2H8L8_TETBL

708. 3-hydroxyacyl-CoA dehydrogenase (3-oxooctanoyl-CoA), EC 1.1.1.n12, 4.2.1.119
   NAD + (R)-3-hydroxyoctanoyl-CoA → H+ + NADH + 3-oxooctanoyl-CoA  (peroxisome)
   Genes: I2H8L8_TETBL

709. 2-enoyl-CoA hydratase (3-hydroxyicosanoyl-CoA), EC 1.1.1.n12, 4.2.1.119
   H2O + trans-icos-2-enoyl-CoA → (R)-3-hydroxyicosanoyl-CoA  (peroxisome)
   Genes: I2H8L8_TETBL

710. 3-hydroxyacyl-CoA dehydrogenase (3-oxoicosanoyl-CoA), EC 1.1.1.n12, 4.2.1.119
   NAD + (R)-3-hydroxyicosanoyl-CoA → H+ + NADH + 3-oxoicosanoyl-CoA  (peroxisome)
   Genes: I2H8L8_TETBL

711. 2-enoyl-CoA hydratase (3-hydroxydocosanoyl-CoA), EC 1.1.1.n12, 4.2.1.119
   H2O + trans-docos-2-enoyl-CoA → (R)-3-hydroxydocosanoyl-CoA  (peroxisome)
   Genes: I2H8L8_TETBL

712. 3-hydroxyacyl-CoA dehydrogenase (3-oxodocosanoyl-CoA), EC 1.1.1.n12, 4.2.1.119
   NAD + (R)-3-hydroxydocosanoyl-CoA → H+ + NADH + 3-oxodocosanoyl-CoA  (peroxisome)
   Genes: I2H8L8_TETBL

713. 2-enoyl-CoA hydratase (3-hydroxytetracosanoyl-CoA), EC 1.1.1.n12, 4.2.1.119
   H2O + trans-tetracos-2-enoyl-CoA → (R)-3-hydroxytetracosanoyl-CoA  (peroxisome)
   Genes: I2H8L8_TETBL

714. 3-hydroxyacyl-CoA dehydrogenase (3-oxotetracosanoyl-CoA), EC 1.1.1.n12, 4.2.1.119
   NAD + (R)-3-hydroxytetracosanoyl-CoA → H+ + NADH + 3-oxotetracosanoyl-CoA  (peroxisome)
   Genes: I2H8L8_TETBL

715. 2-enoyl-CoA hydratase (3-hydroxy-cis-hexadec-9-enoyl-CoA), EC 1.1.1.n12, 4.2.1.119
   H2O + trans-2,cis-9-hexadecadienoyl-CoA → (R)-3-hydroxy-cis-hexadec-9-enoyl-CoA  (peroxisome)
   Genes: I2H8L8_TETBL

716. 3-hydroxyacyl-CoA dehydrogenase (3-oxo-cis-hexadec-9-enoyl-CoA), EC 1.1.1.n12, 4.2.1.119
   NAD + (R)-3-hydroxy-cis-hexadec-9-enoyl-CoA → H+ + NADH + 3-oxo-cis-hexadec-9-enoyl-CoA  (peroxisome)
   Genes: I2H8L8_TETBL

717. 2-enoyl-CoA hydratase (3-hydroxy-cis-tetradec-7-enoyl-CoA), EC 1.1.1.n12, 4.2.1.119
   H2O + trans-2,cis-7-tetradecadienoyl-CoA → (R)-3-hydroxy-cis-tetradec-7-enoyl-CoA  (peroxisome)
   Genes: I2H8L8_TETBL

718. 3-hydroxyacyl-CoA dehydrogenase (3-oxo-cis-tetradec-7-enoyl-CoA), EC 1.1.1.n12, 4.2.1.119
   NAD + (R)-3-hydroxy-cis-tetradec-7-enoyl-CoA → H+ + NADH + 3-oxo-cis-tetradec-7-enoyl-CoA  (peroxisome)
   Genes: I2H8L8_TETBL

719. 2-enoyl-CoA hydratase (3-hydroxy-cis-dodec-5-enoyl-CoA), EC 1.1.1.n12, 4.2.1.119
   H2O + trans-2,cis-5-dodecadienoyl-CoA → (R)-3-hydroxy-cis-dodec-5-enoyl-CoA  (peroxisome)
   Genes: I2H8L8_TETBL

720. 3-hydroxyacyl-CoA dehydrogenase (3-oxo-cis-dodec-5-enoyl-CoA), EC 1.1.1.n12, 4.2.1.119
   NAD + (R)-3-hydroxy-cis-dodec-5-enoyl-CoA → H+ + NADH + 3-oxo-cis-dodec-5-enoyl-CoA  (peroxisome)
   Genes: I2H8L8_TETBL

721. 2-enoyl-CoA hydratase (3-hydroxy-cis-octadec-9-enoyl-CoA), EC 1.1.1.n12, 4.2.1.119
   H2O + trans-2,cis-9-octadecadienoyl-CoA → (R)-3-hydroxy-cis-octadec-9-enoyl-CoA  (peroxisome)
   Genes: I2H8L8_TETBL

722. 3-hydroxyacyl-CoA dehydrogenase (3-oxo-cis-octadec-9-enoyl-CoA), EC 1.1.1.n12, 4.2.1.119
   NAD + (R)-3-hydroxy-cis-octadec-9-enoyl-CoA → H+ + NADH + 3-oxo-cis-octadec-9-enoyl-CoA  (peroxisome)
   Genes: I2H8L8_TETBL

723. 2-enoyl-CoA hydratase (3-hydroxy-cis-hexadec-7-enoyl-CoA), EC 1.1.1.n12, 4.2.1.119
   H2O + trans-2,cis-7-hexadecadienoyl-CoA → (R)-3-hydroxy-cis-hexadec-7-enoyl-CoA  (peroxisome)
   Genes: I2H8L8_TETBL

724. 3-hydroxyacyl-CoA dehydrogenase (3-oxo-cis-hexadec-7-enoyl-CoA), EC 1.1.1.n12, 4.2.1.119
   NAD + (R)-3-hydroxy-cis-hexadec-7-enoyl-CoA → H+ + NADH + 3-oxo-cis-hexadec-7-enoyl-CoA  (peroxisome)
   Genes: I2H8L8_TETBL

725. 2-enoyl-CoA hydratase (3-hydroxy-cis-tetradec-5-enoyl-CoA), EC 1.1.1.n12, 4.2.1.119
   H2O + trans-2,cis-5-tetradecadienoyl-CoA → (R)-3-hydroxy-cis-tetradec-5-enoyl-CoA  (peroxisome)
   Genes: I2H8L8_TETBL

726. 3-hydroxyacyl-CoA dehydrogenase (3-oxo-cis-tetradec-5-enoyl-CoA), EC 1.1.1.n12, 4.2.1.119
   NAD + (R)-3-hydroxy-cis-tetradec-5-enoyl-CoA → H+ + NADH + 3-oxo-cis-tetradec-5-enoyl-CoA  (peroxisome)
   Genes: I2H8L8_TETBL

727. delta(3,5)-delta(2,4)-dienoyl-CoA isomerase (trans-3,cis-5-dodecadienoyl-CoA), EC 5.3.3.-
   trans-3,cis-5-dodecadienoyl-CoA → trans-2,trans-4-dodecadienoyl-CoA  (peroxisome)
   Genes: I2H466_TETBL

728. delta(3,5)-delta(2,4)-dienoyl-CoA isomerase (trans-3,cis-5-tetradecadienoyl-CoA), EC 5.3.3.-
   trans-3,cis-5-tetradecadienoyl-CoA → trans-2,trans-4-tetradecadienoyl-CoA  (peroxisome)
   Genes: I2H466_TETBL

729. lysoPA phosphatase (16:0), Golgi membrane, EC 3.1.3.-, 3.1.3.4
   H2O + 1-acyl-sn-glycerol 3-phosphate (16:0) → phosphate + 1-monoglyceride (16:0)  (Golgi membrane)
   Genes: I2GW13_TETBL

730. lysoPA phosphatase (16:1), Golgi membrane, EC 3.1.3.-, 3.1.3.4
   H2O + 1-acyl-sn-glycerol 3-phosphate (16:1) → phosphate + 1-monoglyceride (16:1)  (Golgi membrane)
   Genes: I2GW13_TETBL

731. lysoPA phosphatase (18:0), Golgi membrane, EC 3.1.3.-, 3.1.3.4
   H2O + 1-acyl-sn-glycerol 3-phosphate (18:0) → phosphate + 1-monoglyceride (18:0)  (Golgi membrane)
   Genes: I2GW13_TETBL

732. lysoPA phosphatase (18:1), Golgi membrane, EC 3.1.3.-, 3.1.3.4
   H2O + 1-acyl-sn-glycerol 3-phosphate (18:1) → phosphate + 1-monoglyceride (18:1)  (Golgi membrane)
   Genes: I2GW13_TETBL

733. taurcholate via ABC system
   ATP [cytoplasm] + H2O [cytoplasm] + taurocholic acid [cytoplasm] → ADP [cytoplasm] + H+ [cytoplasm] + phosphate [cytoplasm] + taurocholic acid [vacuole]
   Genes: I2GWH4_TETBL or I2H231_TETBL or I2H6L6_TETBL or I2H299_TETBL or I2GVM6_TETBL

734. 2-methylbutyl transport
   2-methylbutyl acetate [cytoplasm] → 2-methylbutyl acetate [extracellular]

735. 4-aminobutyrate transport
   gamma-aminobutyrate [extracellular] + H+ [extracellular] → gamma-aminobutyrate [cytoplasm] + H+ [cytoplasm]
   Genes: I2H0N7_TETBL

736. acetic ester transport
   ethyl acetate [cytoplasm] → ethyl acetate [extracellular]

737. adenine transport
   adenine [extracellular] + H+ [extracellular] → adenine [cytoplasm] + H+ [cytoplasm]
   Genes: I2H1K6_TETBL or I2H2X2_TETBL or I2GYW4_TETBL

738. adenine transport
   adenine [cytoplasm] → adenine [mitochondrion]

739. adenine transport (reversible)
   adenine [mitochondrion] → adenine [cytoplasm]

740. adenosine transport
   adenosine [extracellular] + H+ [extracellular] → adenosine [cytoplasm] + H+ [cytoplasm]
   Genes: I2GVV7_TETBL

741. ADP/ATP transporter
   ADP [cytoplasm] + ATP [mitochondrion] → ADP [mitochondrion] + ATP [cytoplasm]
   Genes: I2H7E0_TETBL

742. allantoin uniport
   allantoin [extracellular] → allantoin [cytoplasm]
   Genes: I2H768_TETBL

743. ammonia transport
   ammonium [extracellular] → ammonium [cytoplasm]
   Genes: I2GVA8_TETBL or I2H1E1_TETBL or I2GXT7_TETBL

744. biotin uptake
   biotin [extracellular] + H+ [extracellular] → biotin [cytoplasm] + H+ [cytoplasm]
   Genes: I2H973_TETBL

745. choline transport
   choline [extracellular] + H+ [extracellular] → choline [cytoplasm] + H+ [cytoplasm]
   Genes: I2GV45_TETBL

746. choline transport (reversible)
   choline [cytoplasm] → choline [cell envelope]
   Genes: I2GV45_TETBL

747. choline transport
   choline [cell envelope] → choline [cytoplasm]
   Genes: I2GV45_TETBL

748. coenzyme A transport
   CoA [cytoplasm] → CoA [mitochondrion]
   Genes: I2GZB5_TETBL

749. cytidine transport
   cytidine [extracellular] + H+ [extracellular] → cytidine [cytoplasm] + H+ [cytoplasm]
   Genes: I2GVV7_TETBL

750. cytosine transport
   cytosine [extracellular] + H+ [extracellular] → cytosine [cytoplasm] + H+ [cytoplasm]
   Genes: I2H1K6_TETBL or I2H2X2_TETBL or I2GYW4_TETBL

751. fadH2 transport
   FADH2 [mitochondrion] → FADH2 [cytoplasm]
   Genes: I2H750_TETBL

752. GTP/GDP translocase
   GDP [mitochondrion] + GTP [cytoplasm] + H+ [cytoplasm] → GDP [cytoplasm] + GTP [mitochondrion] + H+ [mitochondrion]
   Genes: I2H7J5_TETBL

753. inositol transport
   H+ [extracellular] + myo-inositol [extracellular] → H+ [cytoplasm] + myo-inositol [cytoplasm]
   Genes: I2GZU4_TETBL

754. myo-inositol transport, cytoplasm-ER membrane
   myo-inositol [cytoplasm] → myo-inositol [endoplasmic reticulum membrane]

755. myo-inositol transport, cytoplasm-ER membrane (reversible)
   myo-inositol [endoplasmic reticulum membrane] → myo-inositol [cytoplasm]

756. myo-Inositol:oxygen oxidoreductase, EC 1.13.99.1
   myo-inositol + oxygen → H+ + H2O + D-glucuronate  (cytoplasm)
   Genes: I2GUL8_TETBL

757. iron (II) transport
   iron(2+) [extracellular] → iron(2+) [cytoplasm]
   Genes: I2GYV8_TETBL or I2H2Y9_TETBL

758. isoamyl acetate transport
   isoamyl acetate [cytoplasm] → isoamyl acetate [extracellular]

759. isobutyl acetate transport
   isobutyl acetate [cytoplasm] → isobutyl acetate [extracellular]

760. L-cystine transport
   H+ [vacuole] + L-cystine [vacuole] → H+ [cytoplasm] + L-cystine [cytoplasm]
   Genes: I2H950_TETBL

761. N,N'-diformyldityrosine transport
   N,N'-diformyldityrosine [cytoplasm] → N,N'-diformyldityrosine [extracellular]
   Genes: I2GYT2_TETBL

762. NAD transport
   NAD [cytoplasm] → NAD [mitochondrion]
   Genes: I2GUU8_TETBL

763. NAD transport
   dAMP [mitochondrion] + NAD [cytoplasm] → dAMP [cytoplasm] + NAD [mitochondrion]
   Genes: I2GUU8_TETBL

764. NAD transport
   AMP [mitochondrion] + NAD [cytoplasm] → AMP [cytoplasm] + NAD [mitochondrion]
   Genes: I2GUU8_TETBL

765. NAD transport
   dGMP [mitochondrion] + NAD [cytoplasm] → dGMP [cytoplasm] + NAD [mitochondrion]
   Genes: I2GUU8_TETBL

766. ornithine transport
   H+ [cytoplasm] + ornithine [mitochondrion] → H+ [mitochondrion] + ornithine [cytoplasm]
   Genes: I2GVB0_TETBL

767. orntithine transport (reversible)
   H+ [cytoplasm] + ornithine [cytoplasm] → H+ [extracellular] + ornithine [extracellular]
   Genes: I2H907_TETBL or I2H0N4_TETBL or I2GW36_TETBL or I2GZP0_TETBL or I2GW10_TETBL or I2H797_TETBL or I2GW37_TETBL

768. orntithine transport
   H+ [extracellular] + ornithine [extracellular] → H+ [cytoplasm] + ornithine [cytoplasm]
   Genes: I2H907_TETBL or I2H0N4_TETBL or I2GW36_TETBL or I2GZP0_TETBL or I2GW10_TETBL or I2H797_TETBL or I2GW37_TETBL

769. phenethyl acetate transport
   phenethyl acetate [cytoplasm] → phenethyl acetate [extracellular]

770. phosphate transport
   H+ [extracellular] + phosphate [extracellular] → H+ [cytoplasm] + phosphate [cytoplasm]
   Genes: I2GYD4_TETBL or I2H9K7_TETBL or I2H6V7_TETBL or I2H1Z6_TETBL

771. phosphate transport
   H+ [cytoplasm] + phosphate [cytoplasm] → H+ [mitochondrion] + phosphate [mitochondrion]
   Genes: I2H3G1_TETBL or I2H3A4_TETBL

772. S-adenosyl-L-methionine transport
   H+ [extracellular] + S-adenosyl-L-methionine [extracellular] → H+ [cytoplasm] + S-adenosyl-L-methionine [cytoplasm]
   Genes: I2H907_TETBL or I2H0N4_TETBL or I2GZP0_TETBL or I2GW10_TETBL or I2H797_TETBL

773. S-methylmethionine permease
   H+ [extracellular] + S-methyl-L-methionine [extracellular] → H+ [cytoplasm] + S-methyl-L-methionine [cytoplasm]
   Genes: I2H907_TETBL or I2H0N4_TETBL or I2GZP0_TETBL or I2GW10_TETBL or I2H797_TETBL

774. sodium proton antiporter
   H+ [extracellular] + sodium [cytoplasm] → H+ [cytoplasm] + sodium [extracellular]
   Genes: I2GVQ2_TETBL or I2H7Q4_TETBL or I2H4P2_TETBL

775. sulfate uniport
   sulphate [extracellular] → sulphate [cytoplasm]
   Genes: I2H642_TETBL

776. thiamine transport
   H+ [extracellular] + thiamine [extracellular] → H+ [cytoplasm] + thiamine [cytoplasm]
   Genes: I2H7L1_TETBL or I2GXK2_TETBL

777. UDPgalactose transport
   UDP-D-galactose [cytoplasm] → UDP-D-galactose [Golgi]
   Genes: I2H6V1_TETBL

778. uracil transport
   H+ [extracellular] + uracil [extracellular] → H+ [cytoplasm] + uracil [cytoplasm]
   Genes: I2H768_TETBL

779. yUMP synthetase, EC 5.4.99.-, 5.4.99.25, 5.4.99.44, 5.4.99.45
   ribose-5-phosphate + uracil → H2O + pseudouridine 5'-phosphate  (cytoplasm)
   Genes: I2H0H2_TETBL or I2GWS5_TETBL or I2GWA5_TETBL

780. yUMP synthetase (reversible), EC 5.4.99.-, 5.4.99.25, 5.4.99.44, 5.4.99.45
   H2O + pseudouridine 5'-phosphate → ribose-5-phosphate + uracil  (cytoplasm)
   Genes: I2H0H2_TETBL or I2GWS5_TETBL or I2GWA5_TETBL

781. uridine transport
   H+ [extracellular] + uridine [extracellular] → H+ [cytoplasm] + uridine [cytoplasm]
   Genes: I2H768_TETBL

782. UTP transport
   FMN [mitochondrion] + H+ [cytoplasm] + UMP [mitochondrion] + UTP [cytoplasm] → FMN [cytoplasm] + H+ [mitochondrion] + UMP [cytoplasm] + UTP [mitochondrion]
   Genes: I2GYU1_TETBL

783. UTP/UMP antiport
   2 H+ [cytoplasm] + UMP [mitochondrion] + UTP [cytoplasm] → 2 H+ [mitochondrion] + UMP [cytoplasm] + UTP [mitochondrion]
   Genes: I2GYU1_TETBL

784. water diffusion
   H2O [extracellular] → H2O [cytoplasm]
   Genes: I2H8R6_TETBL or I2H7Z0_TETBL

785. acetylcarnitine transport
   O-acetylcarnitine [peroxisome] → O-acetylcarnitine [cytoplasm]

786. carnithine-acetylcarnithine carrier
   (R)-carnitine [mitochondrion] + O-acetylcarnitine [cytoplasm] → (R)-carnitine [cytoplasm] + O-acetylcarnitine [mitochondrion]
   Genes: I2GXY4_TETBL

787. carnitine transport
   (R)-carnitine [cytoplasm] → (R)-carnitine [peroxisome]

788. carnitine-acetylcarnitine carrier
   (R)-carnitine [cytoplasm] + O-acetylcarnitine [peroxisome] → (R)-carnitine [peroxisome] + O-acetylcarnitine [cytoplasm]

789. O-acetylcarnintine transport into mitochondria
   O-acetylcarnitine [cytoplasm] → O-acetylcarnitine [mitochondrion]
   Genes: I2GXY4_TETBL

790. L-carnitine transport (reversible)
   (R)-carnitine [cytoplasm] → (R)-carnitine [extracellular]
   Genes: I2H110_TETBL or I2H660_TETBL

791. L-carnitine transport
   (R)-carnitine [extracellular] → (R)-carnitine [cytoplasm]
   Genes: I2H110_TETBL or I2H660_TETBL

792. ADP transport
   ADP [cytoplasm] → ADP [nucleus]

793. ADP transport
   ADP [cytoplasm] → ADP [endoplasmic reticulum]

794. AMP transport
   AMP [nucleus] → AMP [cytoplasm]

795. ATP diffusion
   ATP [cytoplasm] → ATP [nucleus]

796. ATP transport
   ATP [cytoplasm] → ATP [endoplasmic reticulum]

797. bicarbonate formation
   CO2 + H2O → bicarbonate + H+  (mitochondrion)

798. bicarbonate formation (reversible)
   bicarbonate + H+ → CO2 + H2O  (mitochondrion)

799. bicarbonate formation
   CO2 + H2O → bicarbonate + H+  (nucleus)

800. bicarbonate formation (reversible)
   bicarbonate + H+ → CO2 + H2O  (nucleus)

801. bicarbonate transport (reversible)
   bicarbonate [nucleus] → bicarbonate [cytoplasm]

802. bicarbonate transport
   bicarbonate [cytoplasm] → bicarbonate [nucleus]

803. ATP:L-threonyl,bicarbonate adenylyltransferase (No1)
   ATP + bicarbonate + L-threonine + 1.3617e-06 prot_I2H4Z3 → diphosphate + H2O + L-Threonylcarbamoyladenylate  (cytoplasm)
   Genes: I2H4Z3_TETBL

804. bicarbonate formation (reversible) (No1)
   bicarbonate + H+ + 1.382e-10 prot_I2GZ63 → CO2 + H2O  (cytoplasm)
   Genes: I2GZ63_TETBL

805. bicarbonate formation
   CO2 + H2O → bicarbonate + H+  (extracellular)

806. bicarbonate formation (reversible)
   bicarbonate + H+ → CO2 + H2O  (extracellular)

807. chorismate pyruvate lyase
   chorismate → 4-hydroxybenzoate + pyruvate  (cytoplasm)

808. CMP nucleosidase
   CMP + H2O → cytosine + ribose-5-phosphate  (cytoplasm)

809. CO2 transport
   CO2 [cytoplasm] → CO2 [endoplasmic reticulum]

810. CO2 transport
   CO2 [nucleus] → CO2 [cytoplasm]

811. CO2 transport
   CO2 [cytoplasm] → CO2 [peroxisome]

812. CO2 transport
   CO2 [cytoplasm] → CO2 [mitochondrion]

813. CO2 transport
   CO2 [cytoplasm] → CO2 [extracellular]

814. coenzyme A transport
   CoA [cytoplasm] → CoA [endoplasmic reticulum]

815. coenzyme A transport
   CoA [cytoplasm] → CoA [nucleus]

816. coenzyme A transport
   CoA [peroxisome] → CoA [cytoplasm]

817. cytidylate kinase (CMP)
   ATP + CMP → ADP + CDP  (cytoplasm)

818. CDP transport
   CDP [cytoplasm] → CDP [nucleus]

819. CDP transport (reversible)
   CDP [nucleus] → CDP [cytoplasm]

820. CDP transport, cytoplasm-ER membrane
   CDP [cytoplasm] → CDP [endoplasmic reticulum membrane]

821. CDP transport, cytoplasm-ER membrane (reversible)
   CDP [endoplasmic reticulum membrane] → CDP [cytoplasm]

822. ATP deamination
   ATP + H+ + H2O → ammonium + ITP  (cytoplasm)

823. ADP deamination
   ADP + H+ + H2O → ammonium + IDP  (cytoplasm)

824. deoxyadenosine transport
   2'-deoxyadenosine [extracellular] → 2'-deoxyadenosine [cytoplasm]

825. deoxycytidine transport
   deoxycytidine [extracellular] → deoxycytidine [cytoplasm]

826. deoxyguanosine transport
   2'-deoxyguanosine [extracellular] → 2'-deoxyguanosine [cytoplasm]

827. deoxyinosine transport
   2'-deoxyinosine [extracellular] → 2'-deoxyinosine [cytoplasm]

828. deoxyuridine transport
   2'-deoxyuridine [extracellular] → 2'-deoxyuridine [cytoplasm]
   Genes: I2H768_TETBL

829. deoxyuridine kinase (ATP:deoxyuridine)
   2'-deoxyuridine + ATP → ADP + dUMP + H+  (cytoplasm)

830. dUMP transport
   dUMP [cytoplasm] → dUMP [nucleus]

831. dUMP transport (reversible)
   dUMP [nucleus] → dUMP [cytoplasm]

832. dephospho-CoA kinase
   3'-dephospho-CoA + ATP → ADP + CoA + H+  (cytoplasm)

833. dihydroneopterin triphosphate pyrophosphatase
   7,8-dihydroneopterin 3'-triphosphate + H2O → 7,8-dihydroneopterin 3'-phosphate + diphosphate + H+  (cytoplasm)

834. dihydroneopterin monophosphate dephosphorylase (No1)
   7,8-dihydroneopterin 3'-phosphate + H2O + 7.2527e-08 prot_I2H055 → 7,8-dihydroneopterin + phosphate  (cytoplasm)
   Genes: I2H055_TETBL

835. dhnpt transport
   7,8-dihydroneopterin [cytoplasm] → 7,8-dihydroneopterin [mitochondrion]

836. dhnpt transport (reversible)
   7,8-dihydroneopterin [mitochondrion] → 7,8-dihydroneopterin [cytoplasm]

837. diphosphate transport
   diphosphate [cytoplasm] → diphosphate [peroxisome]

838. FMN adenylyltransferase
   ATP + FMN + H+ → diphosphate + FAD  (mitochondrion)
   Genes: I2H4M0_TETBL

839. formate transport
   formate [mitochondrion] → formate [cytoplasm]

840. formate transport (reversible)
   formate [cytoplasm] → formate [extracellular]
   Genes: I2H4Y2_TETBL or I2H741_TETBL or I2H4Y1_TETBL or I2H7L2_TETBL

841. formate transport
   formate [extracellular] → formate [cytoplasm]
   Genes: I2H4Y2_TETBL or I2H741_TETBL or I2H4Y1_TETBL or I2H7L2_TETBL

842. fructose-1-phosphate kinase
   ATP + D-fructose 1-phosphate → ADP + D-fructose 1,6-bisphosphate + H+  (cytoplasm)

843. GDP transport
   GDP [Golgi] → GDP [cytoplasm]

844. GDP transport
   GDP [cytoplasm] → GDP [nucleus]

845. guanosine transport
   guanosine [extracellular] → guanosine [cytoplasm]

846. guanosine kinase
   ATP + guanosine → ADP + GMP + H+  (cytoplasm)

847. guanosine transport
   guanosine [cytoplasm] → guanosine [mitochondrion]

848. H+ diffusion
   H+ [extracellular] → H+ [cytoplasm]

849. H+ diffusion
   H+ [cytoplasm] → H+ [endoplasmic reticulum]

850. H+ diffusion
   H+ [cytoplasm] → H+ [Golgi]

851. H+ diffusion
   H+ [cytoplasm] → H+ [lipid particle]

852. H+ diffusion
   H+ [cytoplasm] → H+ [nucleus]

853. H+ diffusion
   H+ [cytoplasm] → H+ [peroxisome]

854. H+ diffusion
   H+ [cytoplasm] → H+ [vacuole]

855. hydrogen peroxide transport
   hydrogen peroxide [cytoplasm] → hydrogen peroxide [nucleus]

856. inosine transport
   inosine [extracellular] → inosine [cytoplasm]

857. insosine kinase
   ATP + inosine → ADP + H+ + IMP  (cytoplasm)

858. L-1-pyrroline-3-hydroxy-5-carboxylate spontaneous conversion to L-4-hydroxyglutamate semialdehyde
   1-pyrroline-3-hydroxy-5-carboxylic acid + H+ + H2O → L-4-hydroxyglutamic semialdehyde  (mitochondrion)

859. L-2-amino-3-oxobutanoate decarboxylation (spontaneous)
   H+ + L-2-amino-3-oxobutanoate → aminoacetone + CO2  (cytoplasm)

860. L-carnitine transport
   (R)-carnitine [mitochondrion] → (R)-carnitine [cytoplasm]
   Genes: I2GXY4_TETBL

861. L-isoleucine transport
   L-isoleucine [mitochondrion] → L-isoleucine [cytoplasm]

862. L-isoleucine transport
   H+ [vacuole] + L-isoleucine [cytoplasm] → H+ [cytoplasm] + L-isoleucine [vacuole]
   Genes: I2H359_TETBL

863. L-isoleucine transport (reversible)
   H+ [cytoplasm] + L-isoleucine [cytoplasm] → H+ [extracellular] + L-isoleucine [extracellular]
   Genes: I2H907_TETBL or I2H0N4_TETBL or I2GZP0_TETBL or I2GW10_TETBL or I2H797_TETBL

864. L-isoleucine transport
   H+ [extracellular] + L-isoleucine [extracellular] → H+ [cytoplasm] + L-isoleucine [cytoplasm]
   Genes: I2H907_TETBL or I2H0N4_TETBL or I2GZP0_TETBL or I2GW10_TETBL or I2H797_TETBL

865. NADPH transport
   NADPH [cytoplasm] → NADPH [endoplasmic reticulum]

866. NH3 transport
   ammonium [cytoplasm] → ammonium [mitochondrion]

867. NMN transport
   NMN [extracellular] → NMN [cytoplasm]

868. NMN transport
   NMN [cytoplasm] → NMN [nucleus]

869. NMN transport (reversible)
   NMN [nucleus] → NMN [cytoplasm]

870. NMN transport
   NMN [cytoplasm] → NMN [peroxisome]

871. NMN transport (reversible)
   NMN [peroxisome] → NMN [cytoplasm]

872. O2 transport
   oxygen [cytoplasm] → oxygen [endoplasmic reticulum]

873. O2 transport
   oxygen [cytoplasm] → oxygen [mitochondrion]

874. O2 transport
   oxygen [extracellular] → oxygen [cytoplasm]

875. O2 transport
   oxygen [cytoplasm] → oxygen [peroxisome]

876. phosphate transport
   phosphate [cytoplasm] → phosphate [vacuole]
   Genes: I2H9K7_TETBL or I2H6V7_TETBL or I2H1Z6_TETBL

877. pyrophosphate transport
   diphosphate [cytoplasm] → diphosphate [mitochondrion]

878. riboflavin transport
   riboflavin [extracellular] → riboflavin [cytoplasm]
   Genes: I2GUX4_TETBL or I2H2I3_TETBL

879. riboflavin transport
   riboflavin [cytoplasm] → riboflavin [mitochondrion]

880. ribose transporter
   D-ribose [extracellular] → D-ribose [cytoplasm]
   Genes: I2H3X0_TETBL or Tetrapisispora_blattae@Seq_1400 or I2GVJ8_TETBL or I2GVL6_TETBL or I2GVI7_TETBL or I2GXS5_TETBL or I2H9F9_TETBL or I2H4E8_TETBL or I2GVJ0_TETBL or I2H9F9_TETBL or I2GVI9_TETBL or I2GUX2_TETBL or I2H3W9_TETBL or I2H3X0_TETBL or I2GVJ1_TETBL or I2H9F9_TETBL or I2H5Q0_TETBL or I2GVJ5_TETBL

881. thiamine-phosphate kinase
   ATP + TMP → ADP + TDP  (cytoplasm)

882. thiamine diphosphate transport
   TDP [cytoplasm] → TDP [mitochondrion]
   Genes: I2H0Y7_TETBL

883. water diffusion
   H2O [cytoplasm] → H2O [endoplasmic reticulum]
   Genes: I2H8R6_TETBL or I2H7Z0_TETBL

884. water diffusion
   H2O [cytoplasm] → H2O [Golgi]

885. water diffusion
   H2O [cytoplasm] → H2O [mitochondrion]

886. water diffusion
   H2O [cytoplasm] → H2O [nucleus]

887. water diffusion
   H2O [cytoplasm] → H2O [peroxisome]

888. water diffusion
   H2O [cytoplasm] → H2O [vacuole]

889. xanthosine transport
   xanthosine [extracellular] → xanthosine [cytoplasm]

890. coenzyme A: cytoplasm to LP
   CoA [cytoplasm] → CoA [lipid particle]

891. proton leak
   H+ [cytoplasm] → H+ [mitochondrion]

892. H+ transport, cytoplasm-ER membrane
   H+ [cytoplasm] → H+ [endoplasmic reticulum membrane]

893. H2O transport, cytoplasm-ER membrane
   H2O [cytoplasm] → H2O [endoplasmic reticulum membrane]
   Genes: I2H8R6_TETBL or I2H7Z0_TETBL

894. CO2 transport, cytoplasm-ER membrane
   CO2 [cytoplasm] → CO2 [endoplasmic reticulum membrane]

895. coenzyme A transport, cytoplasm-ER membrane
   CoA [cytoplasm] → CoA [endoplasmic reticulum membrane]

896. NADPH transport, cytoplasm-ER membrane
   NADPH [cytoplasm] → NADPH [endoplasmic reticulum membrane]

897. O2 transport, cytoplasm-ER membrane
   oxygen [cytoplasm] → oxygen [endoplasmic reticulum membrane]

898. NADH transport, cytoplasm-ER membrane
   NADH [cytoplasm] → NADH [endoplasmic reticulum membrane]

899. NAD transport, cytoplasm-ER membrane
   NAD [cytoplasm] → NAD [endoplasmic reticulum membrane]

900. diphosphate transport, cytoplasm-ER membrane
   diphosphate [cytoplasm] → diphosphate [endoplasmic reticulum membrane]

901. phosphate transport, cytoplasm-ER membrane
   phosphate [cytoplasm] → phosphate [endoplasmic reticulum membrane]

902. CMP transport, cytoplasm-ER membrane
   CMP [cytoplasm] → CMP [endoplasmic reticulum membrane]

903. ATP transport, cytoplasm-ER membrane
   ATP [cytoplasm] → ATP [endoplasmic reticulum membrane]

904. AMP transport, cytoplasm-ER membrane
   AMP [cytoplasm] → AMP [endoplasmic reticulum membrane]

905. NADPH transport, cytoplasm-lipid particle
   NADPH [cytoplasm] → NADPH [lipid particle]

906. ATP transport, cytoplasm-lipid particle
   ATP [cytoplasm] → ATP [lipid particle]

907. AMP transport, cytoplasm-lipid particle
   AMP [cytoplasm] → AMP [lipid particle]

908. diphosphate transport, cytoplasm-lipid particle
   diphosphate [cytoplasm] → diphosphate [lipid particle]

909. H2O transport, cytoplasm-lipid particle
   H2O [cytoplasm] → H2O [lipid particle]

910. ATP transport, cytoplasm-cell envelope
   ATP [cytoplasm] → ATP [cell envelope]

911. ADP transport, cytoplasm-cell envelope
   ADP [cytoplasm] → ADP [cell envelope]

912. H+ transport, cytoplasm-cell envelope
   H+ [cytoplasm] → H+ [cell envelope]

913. H2O transport, cytoplasm-cell envelope
   H2O [cytoplasm] → H2O [cell envelope]
   Genes: I2H8R6_TETBL or I2H7Z0_TETBL

914. phosphate transport, cytoplasm-cell envelope
   phosphate [cytoplasm] → phosphate [cell envelope]
   Genes: I2GYD4_TETBL or I2H9K7_TETBL or I2H6V7_TETBL or I2H1Z6_TETBL

915. H2O transport, cytoplasm-vacuolar membrane
   H2O [cytoplasm] → H2O [vacuolar membrane]

916. phosphate transport, cytoplasm-vacuolar membrane
   phosphate [cytoplasm] → phosphate [vacuolar membrane]
   Genes: I2H9K7_TETBL or I2H6V7_TETBL or I2H1Z6_TETBL

917. H+ transport, cytoplasm-vacuolar membrane
   H+ [cytoplasm] → H+ [vacuolar membrane]

918. ATP transport, cytoplasm-vacuolar membrane
   ATP [cytoplasm] → ATP [vacuolar membrane]

919. ADP transport, cytoplasm-vacuolar membrane
   ADP [cytoplasm] → ADP [vacuolar membrane]

920. carbon dioxide transport, cytoplasm-vacuolar membrane
   CO2 [cytoplasm] → CO2 [vacuolar membrane]

921. H2O transport, cytoplasm-Golgi membrane
   H2O [cytoplasm] → H2O [Golgi membrane]

922. phosphate transport, cytoplasm-Golgi membrane
   phosphate [cytoplasm] → phosphate [Golgi membrane]

923. H+ transport, cytoplasm-Golgi membrane
   H+ [cytoplasm] → H+ [Golgi membrane]

924. carbon dioxide transport, cytoplasm-Golgi membrane
   CO2 [cytoplasm] → CO2 [Golgi membrane]

925. ATP transport, cytoplasm-Golgi membrane
   ATP [cytoplasm] → ATP [Golgi membrane]

926. ADP transport, cytoplasm-Golgi membrane
   ADP [cytoplasm] → ADP [Golgi membrane]

927. H2O transport, cytoplasm-mitochondrial membrane
   H2O [cytoplasm] → H2O [mitochondrial membrane]

928. carbon dioxide transport, cytoplasm-mitochondrial membrane
   CO2 [cytoplasm] → CO2 [mitochondrial membrane]

929. coenzyme A transport, mitochondrial membrane-cytoplasm
   CoA [mitochondrial membrane] → CoA [cytoplasm]
   Genes: I2GZB5_TETBL

930. phosphate transport, ER-ER membrane
   phosphate [endoplasmic reticulum] → phosphate [endoplasmic reticulum membrane]

931. H+ transport, mitochondrion-mitochondrial membrane
   H+ [mitochondrion] → H+ [mitochondrial membrane]

932. CMP transport, mitochondrion-mitochondrial membrane
   CMP [mitochondrion] → CMP [mitochondrial membrane]
   Genes: I2GYU1_TETBL

933. phosphate transport, mitochondrion-mitochondrial membrane
   phosphate [mitochondrion] → phosphate [mitochondrial membrane]
   Genes: I2H3G1_TETBL or I2H3A4_TETBL or I2GW71_TETBL

934. diphosphate transport, mitochondrion-mitochondrial membrane
   diphosphate [mitochondrion] → diphosphate [mitochondrial membrane]

935. non-growth associated maintenance reaction
   ATP + H2O → ADP + H+ + phosphate  (cytoplasm)

936. phytosphingosine [endoplasmic reticulum] SLIME rxn
   phytosphingosine [endoplasmic reticulum] → 0.317513 long-chain base backbone [endoplasmic reticulum] + 0.284483 C18:0 chain [cytoplasm]
   Note: NOTES: pseudo-reaction part of the SLIMEr formalism (PR #112); units in mg/gDWh

937. long-chain base transport
   long-chain base backbone [endoplasmic reticulum] → long-chain base backbone [cytoplasm]
   Note: NOTES: pseudo-reaction part of the SLIMEr formalism (PR #112); units in mg/gDWh

938. phytosphingosine 1-phosphate [endoplasmic reticulum] SLIME rxn
   phytosphingosine 1-phosphate [endoplasmic reticulum] → 0.397493 long-chain base phosphate backbone [endoplasmic reticulum] + 0.284483 C18:0 chain [cytoplasm]
   Note: NOTES: pseudo-reaction part of the SLIMEr formalism (PR #112); units in mg/gDWh

939. long-chain base phosphate transport
   long-chain base phosphate backbone [endoplasmic reticulum] → long-chain base phosphate backbone [cytoplasm]
   Note: NOTES: pseudo-reaction part of the SLIMEr formalism (PR #112); units in mg/gDWh

940. sphinganine [endoplasmic reticulum] SLIME rxn
   sphinganine [endoplasmic reticulum] → 0.302521 long-chain base backbone [endoplasmic reticulum] + 0.284483 C18:0 chain [cytoplasm]
   Note: NOTES: pseudo-reaction part of the SLIMEr formalism (PR #112); units in mg/gDWh

941. sphinganine 1-phosphate [endoplasmic reticulum] SLIME rxn
   sphinganine 1-phosphate [endoplasmic reticulum] → 0.380485 long-chain base phosphate backbone [endoplasmic reticulum] + 0.284483 C18:0 chain [cytoplasm]
   Note: NOTES: pseudo-reaction part of the SLIMEr formalism (PR #112); units in mg/gDWh

942. phosphatidylglycerol (1-16:0, 2-16:1) [mitochondrial membrane] SLIME rxn
   phosphatidylglycerol (1-16:0, 2-16:1) [mitochondrial membrane] → 0.720965 phosphatidylglycerol backbone [mitochondrial membrane] + 0.256429 C16:0 chain [cytoplasm] + 0.254413 C16:1 chain [cytoplasm]
   Note: NOTES: pseudo-reaction part of the SLIMEr formalism (PR #112); units in mg/gDWh

943. phosphatidylglycerol transport
   phosphatidylglycerol backbone [mitochondrial membrane] → phosphatidylglycerol backbone [cytoplasm]
   Note: NOTES: pseudo-reaction part of the SLIMEr formalism (PR #112); units in mg/gDWh

944. phosphatidylglycerol (1-16:1, 2-16:1) [mitochondrial membrane] SLIME rxn
   phosphatidylglycerol (1-16:1, 2-16:1) [mitochondrial membrane] → 0.71895 phosphatidylglycerol backbone [mitochondrial membrane] + 0.508826 C16:1 chain [cytoplasm]
   Note: NOTES: pseudo-reaction part of the SLIMEr formalism (PR #112); units in mg/gDWh

945. phosphatidylglycerol (1-18:0, 2-16:1) [mitochondrial membrane] SLIME rxn
   phosphatidylglycerol (1-18:0, 2-16:1) [mitochondrial membrane] → 0.749019 phosphatidylglycerol backbone [mitochondrial membrane] + 0.254413 C16:1 chain [cytoplasm] + 0.284483 C18:0 chain [cytoplasm]
   Note: NOTES: pseudo-reaction part of the SLIMEr formalism (PR #112); units in mg/gDWh

946. phosphatidylglycerol (1-18:1, 2-16:1) [mitochondrial membrane] SLIME rxn
   phosphatidylglycerol (1-18:1, 2-16:1) [mitochondrial membrane] → 0.747003 phosphatidylglycerol backbone [mitochondrial membrane] + 0.254413 C16:1 chain [cytoplasm] + 0.282467 C18:1 chain [cytoplasm]
   Note: NOTES: pseudo-reaction part of the SLIMEr formalism (PR #112); units in mg/gDWh

947. phosphatidylglycerol (1-16:0, 2-18:1) [mitochondrial membrane] SLIME rxn
   phosphatidylglycerol (1-16:0, 2-18:1) [mitochondrial membrane] → 0.749019 phosphatidylglycerol backbone [mitochondrial membrane] + 0.256429 C16:0 chain [cytoplasm] + 0.282467 C18:1 chain [cytoplasm]
   Note: NOTES: pseudo-reaction part of the SLIMEr formalism (PR #112); units in mg/gDWh

948. phosphatidylglycerol (1-16:1, 2-18:1) [mitochondrial membrane] SLIME rxn
   phosphatidylglycerol (1-16:1, 2-18:1) [mitochondrial membrane] → 0.747003 phosphatidylglycerol backbone [mitochondrial membrane] + 0.254413 C16:1 chain [cytoplasm] + 0.282467 C18:1 chain [cytoplasm]
   Note: NOTES: pseudo-reaction part of the SLIMEr formalism (PR #112); units in mg/gDWh

949. cardiolipin (1-16:0, 2-16:1, 3-16:0, 4-16:1) [mitochondrial membrane] SLIME rxn
   cardiolipin (1-16:0, 2-16:1, 3-16:0, 4-16:1) [mitochondrial membrane] → 1.35185 cardiolipin backbone [mitochondrial membrane] + 0.512858 C16:0 chain [cytoplasm] + 0.508826 C16:1 chain [cytoplasm]
   Note: NOTES: pseudo-reaction part of the SLIMEr formalism (PR #112); units in mg/gDWh